Phenylalanine metabolism in Eggerthella lenta A2
Subsystem of AGORA2 Eggerthella lenta A2, a genome-scale metabolic model of Eggerthella lenta A2, version 2.01. It holds 12 reactions and 26 genes.

1. L-Arogenate hydro-lyase, EC 4.2.1.51
   L-Arogenate + H+ -> CO2 + H2O + L-phenylalanine  (cytosol)
   Genes: Eggerthella_lenta_A2.CDS.41_CDS or Eggerthella_lenta_A2.CDS.41

2. Phenylalanine Transaminase, EC 2.6.1.1, 2.6.1.42, 2.6.1.5, 2.6.1.57, 2.6.1.58, 2.6.1.9
   2-Oxoglutarate + L-phenylalanine <-> L-glutamate + keto-phenylpyruvate  (cytosol)
   Genes: (Eggerthella_lenta_A2.CDS.254_CDS or Eggerthella_lenta_A2.CDS.254) or (unknown gene and (Eggerthella_lenta_A2.CDS.997_CDS or Eggerthella_lenta_A2.CDS.997))

3. L-Phenylalanine Carboxy-Lyase, EC 4.1.1.28, 4.1.1.53
   H+ + L-phenylalanine -> CO2 + 2-phenylethanamine  (cytosol)
   Genes: Eggerthella_lenta_A2.CDS.2970 or Eggerthella_lenta_A2.CDS.2970_CDS

4. 3-deoxy-D-arabino-heptulosonate 7-phosphate synthetase, EC 4.1.2.15
   D-Erythrose 4-phosphate + H2O + Phosphoenolpyruvate -> 2-Dehydro-3-deoxy-D-arabino-heptonate 7-phosphate + phosphate  (cytosol)
   Genes: (Eggerthella_lenta_A2.CDS.2375_CDS or Eggerthella_lenta_A2.CDS.2375) and unknown genes

5. 3-dehydroquinate synthase, EC 4.2.3.4
   2-Dehydro-3-deoxy-D-arabino-heptonate 7-phosphate -> 3-Dehydroquinate + phosphate  (cytosol)
   Genes: Eggerthella_lenta_A2.CDS.2733_CDS or Eggerthella_lenta_A2.CDS.2733

6. 3-dehydroquinate dehydratase, irreversible, EC 4.2.1.10
   3-Dehydroquinate -> 3-Dehydroshikimate + H2O  (cytosol)
   Genes: Eggerthella_lenta_A2.CDS.2732_CDS or Eggerthella_lenta_A2.CDS.2732

7. shikimate dehydrogenase, EC 1.1.1.25
   3-Dehydroshikimate + H+ + NADPH <-> NADP+ + Shikimate  (cytosol)
   Genes: Eggerthella_lenta_A2.CDS.2736_CDS or Eggerthella_lenta_A2.CDS.2736

8. shikimate kinase, EC 2.7.1.71
   ATP + Shikimate -> ADP + H+ + Shikimate 5-phosphate  (cytosol)
   Genes: Eggerthella_lenta_A2.CDS.2734 or Eggerthella_lenta_A2.CDS.167_CDS or Eggerthella_lenta_A2.CDS.2734_CDS or Eggerthella_lenta_A2.CDS.167

9. 3-phosphoshikimate 1-carboxyvinyltransferase, EC 2.5.1.19
   Phosphoenolpyruvate + Shikimate 5-phosphate <-> 5-O-(1-Carboxyvinyl)-3-phosphoshikimate + phosphate  (cytosol)
   Genes: Eggerthella_lenta_A2.CDS.1256_CDS or Eggerthella_lenta_A2.CDS.1256

10. chorismate synthase, EC 4.2.3.5
   5-O-(1-Carboxyvinyl)-3-phosphoshikimate -> chorismate + phosphate  (cytosol)
   Genes: Eggerthella_lenta_A2.CDS.2735 or Eggerthella_lenta_A2.CDS.2735_CDS

11. L-arogenate:2-oxoglutarate aminotransferase, EC 2.6.1.57
   L-Arogenate + Oxaloacetate <-> L-aspartate + Prephenate  (cytosol)
   Genes: Eggerthella_lenta_A2.CDS.254_CDS or Eggerthella_lenta_A2.CDS.254

12. prephenate dehydratase, EC 4.2.1.51
   H+ + Prephenate -> CO2 + H2O + keto-phenylpyruvate  (cytosol)
   Genes: (Eggerthella_lenta_A2.CDS.1191 or Eggerthella_lenta_A2.CDS.1191_CDS) or (Eggerthella_lenta_A2.CDS.41_CDS or Eggerthella_lenta_A2.CDS.41)